MapMan bin: Protein homeostasis > ubiquitin-proteasome system > ubiquitin-fold protein deconjugation > ubiquitin deconjugation > OTU deubiquitinase activities
Species: Solanum tuberosum
Database: MapMan bin assignment (PLAZA 5.0)
Identifier: 19.2.3.1.2
Parent bin: Protein homeostasis > ubiquitin-proteasome system > ubiquitin-fold protein deconjugation > ubiquitin deconjugation
Child terms with annotated genes: Protein homeostasis > ubiquitin-proteasome system > ubiquitin-fold protein deconjugation > ubiquitin deconjugation > OTU deubiquitinase activities > deubiquitinase (OTU1) (1); Protein homeostasis > ubiquitin-proteasome system > ubiquitin-fold protein deconjugation > ubiquitin deconjugation > OTU deubiquitinase activities > deubiquitinase (OTU2) (1); Protein homeostasis > ubiquitin-proteasome system > ubiquitin-fold protein deconjugation > ubiquitin deconjugation > OTU deubiquitinase activities > deubiquitinase (OTU3-4) (3); Protein homeostasis > ubiquitin-proteasome system > ubiquitin-fold protein deconjugation > ubiquitin deconjugation > OTU deubiquitinase activities > deubiquitinase (OTU5) (1); Protein homeostasis > ubiquitin-proteasome system > ubiquitin-fold protein deconjugation > ubiquitin deconjugation > OTU deubiquitinase activities > deubiquitinase (OTU6-12) (7)

Protein homeostasis > ubiquitin-proteasome system > ubiquitin-fold protein deconjugation > ubiquitin deconjugation > OTU deubiquitinase activities > deubiquitinase (OTU1) (1):
PGSC0003DMG402006689

Protein homeostasis > ubiquitin-proteasome system > ubiquitin-fold protein deconjugation > ubiquitin deconjugation > OTU deubiquitinase activities > deubiquitinase (OTU2) (1):
LOC102581627

Protein homeostasis > ubiquitin-proteasome system > ubiquitin-fold protein deconjugation > ubiquitin deconjugation > OTU deubiquitinase activities > deubiquitinase (OTU3-4) (3):
- LOC102582831 (OTU domain-containing protein At3g57810)
- LOC102591169 (OTU domain-containing protein At3g57810-like)
- LOC102606023 (uncharacterized LOC102606023)

Protein homeostasis > ubiquitin-proteasome system > ubiquitin-fold protein deconjugation > ubiquitin deconjugation > OTU deubiquitinase activities > deubiquitinase (OTU5) (1):
LOC102594071

Protein homeostasis > ubiquitin-proteasome system > ubiquitin-fold protein deconjugation > ubiquitin deconjugation > OTU deubiquitinase activities > deubiquitinase (OTU6-12) (7):
LOC102577725, LOC102597381, LOC102599183, LOC102601554, PGSC0003DMG400001150, PGSC0003DMG400033892, PGSC0003DMG402034099
